Organism: Homo sapiens
Evidence: text mining, prediction, high-throughput screens or automatic expansion of pathway diagrams; not curated as such by hand

Text-mined or predicted regulation:
- Transcription factors without a cited paper, each regulates transcription of [this gene product]: ATF1, ATF2, ATF3, BACH1, [this gene product], BCL6, E2F6, FOSL1, FOSL2, FOXK1, FOXO1, FOXP2, GATA1, HOXA9, IRF4, JUN, JUNB, JUND, MAF, MAFB, MAFF, MAFG, MEF2A, MEIS1, MYB, NFE2, NFE2L1, NFE2L2, ONECUT1, OTX2, PBX3, SETDB1, SIX2, SMAD3, SOX2, STAT5B, TCF12, TCF7L2, TEAD4, TERF1, ZNF318, ZNF83 [ReMap, DoRothEA confidence D]; CEBPA, CTCF, EGR1, ESR1, ETS1, FOXA1, GATA2, HNF4A, MITF, PRDM14, RUNX1, SPI1, TFAP2C [PAZAR, DoRothEA confidence D]; FOS, GATA3, TAL1 [PAZAR, ReMap, DoRothEA confidence B]; FOXP1 [ARACNe-GTEx, PAZAR, ReMap, DoRothEA confidence B]; MAFK [ARACNe-GTEx, ReMap, DoRothEA confidence C]; PDX1 [JASPAR, ReMap, DoRothEA confidence C]; STAT1 [HOCOMOCO, JASPAR, PAZAR, DoRothEA confidence C]

Target: BACH2
Identifier: Q9BYV9
Protein name: Transcription regulator protein BACH2